Organism: Flintibacter faecis. Proteins placed by automatic annotation (unreviewed entries).

Sub-pathway: UDP from UMP (UMPK route)
Step 1 of 1: UMP kinase (EC 2.7.4.22). Genes: pyrH (H8S55_04795, A0A8J6M597)
  UMP + ATP = UDP + ADP [RHEA:24400]

Sub-pathway: CTP from UDP
Step 2 of 2: CTP synthase (glutamine hydrolyzing) (EC 6.3.4.2). Genes: pyrG (H8S55_10790, A0A8J6J617)
  UTP + L-glutamine + ATP + H2O = CTP + L-glutamate + ADP + phosphate + 2 H(+) [RHEA:26426]
  L-glutamine + H2O = L-glutamate + NH4(+) [RHEA:15889]
  UTP + NH4(+) + ATP = CTP + ADP + phosphate + 2 H(+) [RHEA:16597]

Pathway: CTP biosynthesis via de novo pathway (pyrimidine metabolism) in Flintibacter faecis.
